Organism: Eucalyptus grandis
Source: MapMan bin assignment (PLAZA 5.0)

Small GTPase (31):
- Eucgr.A00206
- Eucgr.A00207
- Eucgr.A00209
- Eucgr.A00323
- Eucgr.A00325
- Eucgr.A00332
- Eucgr.A00334
- Eucgr.A00336
- Eucgr.A00338
- Eucgr.A00339
- Eucgr.A00341
- Eucgr.A00342
- Eucgr.A00343
- Eucgr.A00344
- Eucgr.A00345
- Eucgr.L02065
- Eucgr.L02066
- Eucgr.L02069
- LOC104415226 (GTP-binding protein SAR1A)
- LOC104426816 (GTP-binding protein SAR1A)
- LOC104430277 (GTP-binding protein SAR1A)
- LOC104441759 (GTP-binding protein SAR1A)
- LOC104441935 (GTP-binding protein SAR1A)
- LOC104449392 (GTP-binding protein SAR1A)
- LOC104449793 (GTP-binding protein SAR1A)
- LOC104450140 (GTP-binding protein SAR1A)
- LOC104451348 (GTP-binding protein SAR1A)
- LOC104452002 (GTP-binding protein SAR1A)
- LOC104452029 (GTP-binding protein SAR1A)
- LOC104452134 (GTP-binding protein SAR1B)
- LOC104456708 (GTP-binding protein SAR1A)

Guanyl-nucleotide exchange factor (1):
- LOC104453711 (SEC12-like protein 2)

Sar1-GTPase-regulating (1):
- LOC104441917 (protein transport protein SEC16A homolog)

MapMan bin: Vesicle trafficking > ER export trafficking > Coat protein II (COPII) coatomer machinery > coat protein recruiting
Identifier: 22.1.1.2
Parent bin: Vesicle trafficking > ER export trafficking > Coat protein II (COPII) coatomer machinery
Child terms with annotated genes: Vesicle trafficking > ER export trafficking > Coat protein II (COPII) coatomer machinery > coat protein recruiting > small GTPase (Sar1) (31); Vesicle trafficking > ER export trafficking > Coat protein II (COPII) coatomer machinery > coat protein recruiting > guanyl-nucleotide exchange factor (Sec12) (1); Vesicle trafficking > ER export trafficking > Coat protein II (COPII) coatomer machinery > coat protein recruiting > Sar1-GTPase-regulating protein (Sec16) (1)
